One subsystem of KBase model GCF_000010645.1, a genome-scale metabolic model of Candidatus Azobacteroides pseudotrichonymphae genomovar. CFP2: 10 reactions and 8 genes.
The model file names no subsystems; reactions are grouped by the subsystem or pathway that their identifiers have in BiGG, VMH, KEGG or MetaCyc, so a group may be only a fragment of its pathway.

1. 5-Amino-2-oxopentanoate:2-oxoglutarate aminotransferase, EC 2.6.1.9
   2-Oxoglutarate + L-histidinol-phosphate ⇌ L-Glutamate + imidazole acetol-phosphate  (cytosol)
   Genes: CFPG_RS00175

2. 1-(5-phospho-D-ribosyl)-ATP:diphosphate phospho-alpha-D-ribosyl-transferase, EC 2.4.2.17
   ATP + PRPP → PPi + H+ + Phosphoribosyl-ATP  (cytosol)
   Genes: CFPG_RS00165

3. Phosphoribosyl-ATP pyrophosphohydrolase, EC 3.6.1.31
   H2O + Phosphoribosyl-ATP → PPi + 2 H+ + Phosphoribosyl-AMP  (cytosol)
   Genes: CFPG_RS02625

4. 1-(5-phospho-D-ribosyl)-AMP 1,6-hydrolase, EC 3.5.4.19
   H2O + Phosphoribosyl-AMP ⇌ phosphoribosylformiminoaicar-phosphate  (cytosol)
   Genes: CFPG_RS02625

5. N-(5'-Phospho-D-ribosylformimino)-5-amino-1- (5''-phospho-D-ribosyl)-4-imidazolecarboxamide ketol-isomerase, EC 5.3.1.16
   H+ + phosphoribosylformiminoaicar-phosphate ⇌ phosphoribulosylformimino-AICAR-phosphate  (cytosol)
   Genes: CFPG_RS00205

6. Imidazole-glycerol-3-phosphate synthase, EC 2.4.2.-, 4.1.3.-, 4.3.2.10
   L-Glutamine + phosphoribulosylformimino-AICAR-phosphate → L-Glutamate + 2 H+ + D-erythro-imidazol-glycerol-phosphate + AICAR  (cytosol)
   Genes: CFPG_RS00210 and CFPG_RS00200

7. D-erythro-1-(Imidazol-4-yl)glycerol 3-phosphate hydro-lyase, EC 4.2.1.19
   D-erythro-imidazol-glycerol-phosphate → H2O + imidazole acetol-phosphate  (cytosol)
   Genes: CFPG_RS00180

8. L-Histidinol-phosphate phosphohydrolase, EC 3.1.3.15
   H2O + L-histidinol-phosphate → Phosphate + L-Histidinol  (cytosol)
   Genes: CFPG_RS00180

9. L-Histidinol:NAD+ oxidoreductase, EC 1.1.1.23
   NAD + L-Histidinol ⇌ NADH + H+ + L-Histidinal  (cytosol)
   Genes: CFPG_RS00170

10. L-Histidinal:NAD+ oxidoreductase, EC 1.1.1.23
   H2O + NAD + L-Histidinal → NADH + 2 H+ + L-Histidine  (cytosol)
   Genes: CFPG_RS00170

Genes: CFPG_RS00175, CFPG_RS00165, CFPG_RS00180, CFPG_RS00170, CFPG_RS02625, CFPG_RS00205, CFPG_RS00210, CFPG_RS00200

Subsystem: Histidine metabolism